Organism: Manihot esculenta
Source: MapMan bin assignment (MapMan store resource 540)

Genes assigned to this bin (1):
- LOC110600417 (mediator of RNA polymerase II transcription subunit 25)

MapMan bin: RNA biosynthesis > RNA polymerase II-dependent transcription > transcription co-activation > MEDIATOR complex > other components > component MED25
Identifier: 15.3.4.4.5.1
Parent bin: RNA biosynthesis > RNA polymerase II-dependent transcription > transcription co-activation > MEDIATOR complex > other components
